Fatty acid beta-oxidation in Aureimonas flava

Class: Lipid metabolism. Proteins placed by automatic annotation (unreviewed entries).

Member: long-chain-acyl-CoA dehydrogenase (EC 1.3.8.8); medium-chain acyl-CoA dehydrogenase (EC 1.3.8.7). Genes: D3218_00990 (A0A3A1WQP1)
  a long-chain 2,3-saturated fatty acyl-CoA + oxidized [electron-transfer flavoprotein] + H(+) = a long-chain (2E)-enoyl-CoA + reduced [electron-transfer flavoprotein] [RHEA:17721]
  a medium-chain 2,3-saturated fatty acyl-CoA + oxidized [electron-transfer flavoprotein] + H(+) = a medium-chain (2E)-enoyl-CoA + reduced [electron-transfer flavoprotein] [RHEA:14477]
Member: 3-hydroxyacyl-CoA dehydrogenase (EC 1.1.1.35). Genes: D3218_18575 (A0A3A1WGN3), D3218_01000 (A0A3A1WQY1)
  a (3S)-3-hydroxyacyl-CoA + NAD(+) = a 3-oxoacyl-CoA + NADH + H(+) [RHEA:22432]
